MapMan bin: Protein biosynthesis > translation initiation > mRNA loading > eIF4F mRNA unwinding complex > component eIF4E
Species: Oryza alta
Database: MapMan bin assignment (PLAZA 5.0)
Identifier: 17.4.2.3.1
Parent bin: Protein biosynthesis > translation initiation > mRNA loading > eIF4F mRNA unwinding complex

Genes assigned to this bin (2):
- GWHGAZTO007145
- GWHGAZTO059451
